One subsystem of KBase model GCF_000306765.2, a genome-scale metabolic model of Haloferax mediterranei ATCC 33500: 12 reactions and 12 genes.
The model file names no subsystems; reactions are grouped by the subsystem or pathway that their identifiers have in BiGG, VMH, KEGG or MetaCyc, so a group may be only a fragment of its pathway.

reaction | equation | compartment | EC | gene rule | PMID
Nicotinamide ribonucleotide phosphohydrolase | H2O + Nicotinamide ribonucleotide => Phosphate + N-Ribosylnicotinamide | cytosol | 3.1.3.5 | HFX_RS10045 | -
Nicotinamide amidohydrolase | H2O + Nicotinamide => NH3 + Niacin | cytosol | 3.5.1.19, 3.5.1.4 | HFX_RS13995 | -
Nicotinate D-ribonucleotide:diphosphate phosphoribosyltransferase | PPi + Nicotinate ribonucleotide <=> PRPP + Niacin | cytosol | 2.4.2.11 | HFX_RS13975 and HFX_RS16125 | -
Nicotinate-nucleotide:pyrophosphate phosphoribosyltransferase (carboxylating) | H+ + PRPP + Quinolinate => CO2 + PPi + Nicotinate ribonucleotide | cytosol | 2.4.2.19 | nadC | -
Nicotinate D-ribonucleotide phosphohydrolase | H2O + Nicotinate ribonucleotide => Phosphate + Nicotinate D-ribonucleoside | cytosol | 3.1.3.5 | HFX_RS10045 | -
ATP:nicotinamide-nucleotide adenylyltransferase | ATP + Nicotinate ribonucleotide => PPi + Deamido-NAD | cytosol | 2.7.7.1, 2.7.7.18 | - | -
Deamido-NAD+:L-glutamine amido-ligase (AMP-forming) | H2O + ATP + L-Glutamine + Deamido-NAD => NAD + PPi + AMP + L-Glutamate + 2 H+ | cytosol | 6.3.5.1 | HFX_RS17585 | -
deamido-NAD+:ammonia ligase (AMP-forming) | ATP + NH3 + Deamido-NAD => NAD + PPi + AMP + 2 H+ | cytosol | 6.3.1.5, 6.3.5.1 | HFX_RS13675 and HFX_RS17585 | -
ATP:nicotinamide-nucleotide adenylyltransferase | ATP + Nicotinamide ribonucleotide <=> NAD + PPi | cytosol | 2.7.7.1, 2.7.7.18 | HFX_RS03585 | -
ATP:NAD+ 2'-phosphotransferase | ATP + NAD <=> NADP + ADP + H+ | cytosol | 2.7.1.23 | HFX_RS11655 and HFX_RS01880 | -
L-aspartate:oxygen oxidoreductase | O2 + L-Aspartate => H2O2 + H+ + Iminoaspartate | cytosol | 1.4.3.16 | HFX_RS10485 | -
glycerone phosphate:iminosuccinate alkyltransferase (cyclizing) | Glycerone-phosphate + Iminoaspartate => 2 H2O + Phosphate + Quinolinate | cytosol | 2.5.1.72 | nadA | -

Genes: nadA, HFX_RS10045, HFX_RS17585, nadC, HFX_RS13995, HFX_RS03585, HFX_RS13975, HFX_RS16125, HFX_RS11655, HFX_RS01880, HFX_RS10485, HFX_RS13675

Subsystem: Nicotinate and nicotinamide metabolism